Transferases: transferring alkyl or aryl groups, other than methyl groups (EC 2.5) in the metabolic network seed_Seed214092_1 of Yersinia pestis

- porphobilinogen:(4-[2-carboxyethyl]-3-[carboxymethyl]pyrrol-2-yl)methyltransferase (hydrolysing) (rxn00060): 4 porphobilinogen + H2O => hydroxymethylbilane + 4 NH4(+) [cytoplasm]. Genes: peg.3813. EC 2.5.1.61
- Phosphoenolpyruvate:3-phosphoshikimate 5-O-(1-carboxyvinyl)-transferase (rxn02476): 3-phosphoshikimate + phosphoenolpyruvate <=> 5-O-(1-carboxyvinyl)-3-phosphoshikimate + phosphate [cytoplasm]. Genes: peg.1499. EC 2.5.1.19
- O-Succinyl-L-homoserine succinate-lyase (deaminating; 2-oxobutanoate-forming) (rxn00740): O-succinyl-L-homoserine + H2O => 2-oxobutanoate + H(+) + succinate + NH4(+) [cytoplasm]. Genes: peg.4093. EC 2.5.1.48
- R05611 (rxn12008): all-trans-heptaprenyl diphosphate + isopentenyl diphosphate => diphosphate + all-trans-octaprenyl diphosphate [cytoplasm]. Genes: peg.3167 or peg.3488. EC 2.5.1.-
- R06858 (rxn04673): 1,4-dihydroxy-2-naphthoate + phytyl diphosphate => diphosphate + CO2 + demethylphylloquinone [cytoplasm]. Genes: peg.280. EC 2.5.1.-
- O-Acetyl-L-homoserine succinate-lyase (adding cysteine) (rxn02302): D-cystathionine + H(+) + acetate <=> O-acetyl-L-homoserine + L-cysteine [cytoplasm]. Genes: peg.4093. EC 2.5.1.48
- 2-amino-4-hydroxy-6-hydroxymethyl-7,8-dihydropteridine:4-aminobenzoate 2-amino-4-hydroxydihydropteridine-6-methenyltransferase (rxn02200): 4-aminobenzoate + 6-hydroxymethyl-7,8-dihydropterin <=> 7,8-dihydropteroate + H2O [cytoplasm]. Genes: peg.3476. EC 2.5.1.15
- geranylgeranyl-diphosphate:isopentenyl-diphosphate transtransferase (rxn05287): (2E,6E,10E)-geranylgeranyl diphosphate + isopentenyl diphosphate => diphosphate + (2E,6E,10E,14E)-geranylfarnesyl diphosphate [cytoplasm]. Genes: peg.3167 or peg.3488. EC 2.5.1.81
- R05612 (rxn03891): all-trans-hexaprenyl diphosphate + isopentenyl diphosphate => diphosphate + all-trans-heptaprenyl diphosphate [cytoplasm]. Genes: peg.3167 or peg.3488. EC 2.5.1.30
- R05613 (rxn03892): (2E,6E,10E,14E)-geranylfarnesyl diphosphate + isopentenyl diphosphate => diphosphate + all-trans-hexaprenyl diphosphate [cytoplasm]. Genes: peg.3167 or peg.3488. EC 2.5.1.-, 2.5.1.33
- R02508 (rxn01816): D-cystathionine + H(+) + succinate <=> L-cysteine + O-succinyl-L-homoserine [cytoplasm]. Genes: peg.4093. EC 2.5.1.48
- 2-amino-4-hydroxy-6-hydroxymethyl-7,8-dihydropteridine-diphosphate:4-aminobenzoate 2-amino-4-hydroxydihydropteridine-6-methenyltransferase (rxn02201): 4-aminobenzoate + (7,8-dihydropterin-6-yl)methyl diphosphate => diphosphate + 7,8-dihydropteroate [cytoplasm]. Genes: peg.3476. EC 2.5.1.15
- O3-acetyl-L-serine:thiosulfate 2-amino-2-carboxyethyltransferase (reducing, L-cysteine-forming) (rxn05733): thiosulfate + O-acetyl-L-serine + Thioredoxin <=> acetate + sulfite + trdox + L-cysteine [cytoplasm]. Genes: peg.3019 or peg.3002. EC 2.5.1.47, 2.5.1.49
- 2-methyl-4-amino-5-hydroxymethylpyrimidine-diphosphate:4-methyl-5-(2-phosphoethyl)-thiazole 2-methyl-4-aminopyridine-5-methenyltransferase (rxn02305): 4-amino-2-methyl-5-(diphosphooxymethyl)pyrimidine + H(+) + 4-methyl-5-(2-phosphooxyethyl)-thiazole <=> diphosphate + thiamine phosphate [cytoplasm]. Genes: peg.3706. EC 2.5.1.3
- S-adenosylmethioninamine:putrescine 3-aminopropyltransferase (rxn01406): S-methyl-5'-thioadenosine + spermidine + H(+) <=> S-adenosyl 3-(methylsulfanyl)propylamine + putrescine [cytoplasm]. Genes: peg.3389. EC 2.5.1.16
- (2E,6E)-farnesyl-diphosphate:isopentenyl-diphosphate cistransferase (adding 8 isopentenyl units) (rxn04308): (2Z,6E,10E)-geranylgeranyl diphosphate + 7 isopentenyl diphosphate => 7 diphosphate + di-trans,octa-cis-undecaprenyl diphosphate [cytoplasm]. Genes: peg.1178. EC 2.5.1.31
- all-trans-octaprenyl-diphosphate:4-hydroxybenzoate 3-octaprenyltransferase (rxn03893): all-trans-octaprenyl diphosphate + 4-hydroxybenzoate => diphosphate + 4-hydroxy-3-(all-trans-octaprenyl)benzoate [cytoplasm]. Genes: peg.478. EC 2.5.1.39
- glycerone phosphate:iminosuccinate alkyltransferase (cyclizing) (rxn02988): Iminoaspartate + dihydroxyacetone phosphate => H(+) + quinolinate + phosphate + 2 H2O [cytoplasm]. Genes: peg.1256. EC 2.5.1.72
- Heme O synthase, mitochondrial (rxn08707): diphosphate + Fe(II)-heme o <=> (2E,6E)-farnesyl diphosphate + heme b + 2 H(+) + H2O [cytoplasm]. Genes: peg.3159. EC 2.5.1.141
- ATP:cob(I)alamin Co-beta-adenosyltransferase (rxn08194): adenosylcob(III)alamin + triphosphate <=> Cbl + ATP + H(+) [cytoplasm]. Genes: peg.2271. EC 2.5.1.17
- Phosphoenolpyruvate:UDP-N-acetyl-D-glucosamine 1-carboxyvinyl-transferase (rxn00461): UDP-N-acetyl-alpha-D-glucosamine + phosphoenolpyruvate <=> UDP-N-acetyl-3-O-(1-carboxyvinyl)-alpha-D-glucosamine + phosphate [cytoplasm]. Genes: peg.3542. EC 2.5.1.7
- ATP:cob(I)yrinic acid-a,c-diamide Cobeta-adenosyltransferase (rxn03535): ATP + Cob(I)yrinate diamide + H(+) <=> adenosylcob(III)yrinate a,c-diamide + triphosphate [cytoplasm]. Genes: peg.2271. EC 2.5.1.17
- phosphoenolpyruvate:D-arabinose-5-phosphate C-(1-carboxyvinyl)transferase (phosphate-hydrolysing, 2-carboxy-2-oxoethyl-forming) (rxn02331): D-arabinose 5-phosphate + phosphoenolpyruvate + H2O => 3-deoxy-alpha-D-manno-2-octulosonate-8-phosphate + phosphate [cytoplasm]. Genes: peg.2093. EC 2.5.1.55
- trans,trans-Farnesyl-diphosphate:isopentenyl-diphosphate farnesyltranstransferase (rxn01486): (2E,6E)-farnesyl diphosphate + isopentenyl diphosphate => diphosphate + (2E,6E,10E)-geranylgeranyl diphosphate [cytoplasm]. Genes: peg.3167 or peg.3488. EC 2.5.1.29
- ATP:L-methionine S-adenosyltransferase (rxn00126): ATP + L-methionine + H2O => diphosphate + S-adenosyl-L-methionine + phosphate [cytoplasm]. Genes: peg.1064. EC 2.5.1.6
- ATP:cobinamide Cobeta-adenosyltransferase (rxn05029): adenosylcob(III)inamide + triphosphate <=> ATP + Cobinamide + H(+) [cytoplasm]. Genes: peg.2271. EC 2.5.1.17
- 5-amino-6-(D-ribitylamino)uracil butanedionetransferase (rxn03080): 6,7-dimethyl-8-(1-D-ribityl)lumazine + H(+) + phosphate + 2 H2O <=> 1-deoxy-L-glycero-tetrulose 4-phosphate + 4--1-D-Ribitylamino-5-aminouracil [cytoplasm]. Genes: peg.3173. EC 2.5.1.78
- Geranyl-diphosphate:isopentenyl-diphosphate geranyltrans-transferase (rxn01466): (2E)-geranyl diphosphate + isopentenyl diphosphate => diphosphate + (2E,6E)-farnesyl diphosphate [cytoplasm]. Genes: peg.3488. EC 2.5.1.10
- Farnesyl diphosphate:Isopentenyl diphosphate farnesyl cistransferase (rxn03843): (2E,6E)-farnesyl diphosphate + isopentenyl diphosphate => (2Z,6E,10E)-geranylgeranyl diphosphate + diphosphate [cytoplasm]. Genes: peg.1178. EC 2.5.1, 2.5.1.-
- 6,7-Dimethyl-8-(1-D-ribityl)lumazine:6,7-dimethyl-8-(1-D-ribityl)lumazine 2,3-butanediyltransferase (rxn00048): 2 6,7-dimethyl-8-(1-D-ribityl)lumazine + H(+) => 4--1-D-Ribitylamino-5-aminouracil + riboflavin [cytoplasm]. Genes: peg.2443. EC 2.5.1.9
- 1,4-dihydroxy-2-naphthoate octaprenyltransferase (rxn08333): all-trans-octaprenyl diphosphate + H(+) + 1,4-dihydroxy-2-naphthoate => diphosphate + CO2 + 2-demethylmenaquinol-8 [cytoplasm]. Genes: peg.280. EC 2.5.1.74
- O3-acetyl-L-serine:hydrogen-sulfide 2-amino-2-carboxyethyltransferase (rxn00649): hydrogen sulfide + O-acetyl-L-serine => acetate + L-cysteine [cytoplasm]. Genes: peg.3019 or peg.3002 or peg.3970. EC 2.5.1.47
- Phosphoenolpyruvate:D-erythrose-4-phosphate C-(1-carboxyvinyl)transferase (phosphate hydrolysing, 2-carboxy-2-oxoethyl-forming) (rxn01332): D-erythrose 4-phosphate + phosphoenolpyruvate + H2O => 7-phospho-2-dehydro-3-deoxy-D-arabino-heptonate + phosphate [cytoplasm]. Genes: peg.4248 or peg.2462 or (peg.3269 and peg.3270 and peg.4249) or peg.4137. EC 2.5.1.54
- GPPSYN-RXN (rxn01213): dimethylallyl diphosphate + isopentenyl diphosphate => (2E)-geranyl diphosphate + diphosphate [cytoplasm]. Genes: peg.3488. EC 2.5.1.10, 2.5.1.1, 2.5.1.29
